A KEGG organism pathway
Organism: Luteibacter aegosomatissinici (Prokaryotes > Bacteria > other Gammaproteobacteria > Luteibacter)
The steps and any description are KEGG's general ones. This genome's genes are matched to them by orthology.
Only part of this genome's gene assignments is listed here.

## Reaction sequence 1 (genes listed for only part of it)
Step 1: Acetyl-CoA + Oxaloacetate <=> Citrate. Citrate + CoA <=> Acetyl-CoA + H2O + Oxaloacetate (R00351, EC 2.3.3.5). Catalysed by 2-methylcitrate synthase: prpC (L2Y97_05350).
Step 2: Citrate <=> cis-Aconitate. Citrate <=> cis-Aconitate + H2O (R01325, EC 4.2.1.3). Catalysed by aconitate hydratase A / 2-methylisocitrate dehydratase: acnA (L2Y97_07055).
Step 3: cis-Aconitate <=> Isocitrate. Isocitrate <=> cis-Aconitate + H2O (R01900, EC 4.2.1.3). Catalysed by aconitate hydratase A / 2-methylisocitrate dehydratase: acnA.
Step 4: Isocitrate => Glyoxylate. Isocitrate <=> Succinate + Glyoxylate (R00479, EC 4.1.3.1). Catalysed by isocitrate/methylisocitrate lyase: aceA (L2Y97_01550).
Step 5: Acetyl-CoA + Glyoxylate <=> (S)-Malate. (S)-Malate + CoA <=> Acetyl-CoA + H2O + Glyoxylate (R00472, EC 2.3.3.9). Catalysed by malate synthase: aceB (L2Y97_01555).
Step 6: (S)-Malate <=> Oxaloacetate. Reaction R00342.

## Further reactions
- Acetyl-CoA => Acetoacetyl-CoA. 2 Acetyl-CoA <=> CoA + Acetoacetyl-CoA (R00238, EC 2.3.1.9). Catalysed by acetyl-CoA C-acetyltransferase: L2Y97_21155.
- Acetoacetyl-CoA => (R)-3-Hydroxybutanoyl-CoA. (R)-3-Hydroxybutanoyl-CoA + NADP+ <=> Acetoacetyl-CoA + NADPH + H+ (R01977, EC 1.1.1.36). Catalysed by acetoacetyl-CoA reductase: phbB (L2Y97_06675).
- Hydrogen peroxide => Oxygen. 2 Hydrogen peroxide <=> Oxygen + 2 H2O (R00009, EC 1.11.1.6). Catalysed by catalase: L2Y97_10725, L2Y97_12585.
- Glycine => L-Serine. 5,10-Methylenetetrahydrofolate + Glycine + H2O <=> Tetrahydrofolate + L-Serine (R00945, EC 2.1.2.1). Catalysed by glycine hydroxymethyltransferase: L2Y97_17760.
- Hydroxypyruvate => D-Glycerate. D-Glycerate + NAD+ <=> Hydroxypyruvate + NADH + H+ (R01388, EC 1.1.1.81). Catalysed by glyoxylate/hydroxypyruvate/2-ketogluconate reductase: L2Y97_08495.
- Hydroxypyruvate => D-Glycerate. D-Glycerate + NADP+ <=> Hydroxypyruvate + NADPH + H+ (R01392, EC 1.1.1.79, 1.1.1.81). Catalysed by glyoxylate/hydroxypyruvate/2-ketogluconate reductase: L2Y97_08495.
- D-Glycerate => 3-Phospho-D-glycerate. ATP + D-Glycerate <=> ADP + 3-Phospho-D-glycerate (R01514, EC 2.7.1.31). Catalysed by D-glycerate 3-kinase: L2Y97_05985.
- Glycine => Ammonia. Glycine + Tetrahydrofolate + NAD+ <=> 5,10-Methylenetetrahydrofolate + Ammonia + CO2 + NADH + H+ (R01221, EC 1.4.1.27). Catalysed by glycine cleavage system P protein (glycine dehydrogenase): gcvP (L2Y97_08150); dihydrolipoyl dehydrogenase: lpdA (L2Y97_13370), lpdA (L2Y97_14310), lpdA (L2Y97_19185); glycine cleavage system T protein (aminomethyltransferase): gcvT (L2Y97_04450); glycine cleavage system H protein: gcvH (L2Y97_04460).
- Formate <=> CO2. Formate + NAD+ <=> H+ + CO2 + NADH (R00519, EC 1.17.1.9). Catalysed by formate dehydrogenase major subunit: L2Y97_11750; formate dehydrogenase iron-sulfur subunit: fdxH (L2Y97_11760); formate dehydrogenase subunit gamma: L2Y97_11765.
- Glycolate <=> Glyoxylate. Glycolate + NADP+ <=> Glyoxylate + NADPH + H+ (R00465, EC 1.1.1.79). Catalysed by glyoxylate/hydroxypyruvate/2-ketogluconate reductase: L2Y97_08495.
- L-Glutamate => L-Glutamine. ATP + L-Glutamate + Ammonia <=> ADP + Orthophosphate + L-Glutamine (R00253, EC 6.3.1.2). Catalysed by glutamine synthetase: glnA (L2Y97_00760).
- Acetate => Acetyl-CoA. ATP + Acetate + CoA <=> AMP + Diphosphate + Acetyl-CoA (R00235, EC 6.2.1.1). Catalysed by acetyl-CoA synthetase: acs (L2Y97_00070).
- 4-Hydroxy-2-oxoglutarate <=> Pyruvate + Glyoxylate (R00470, EC 4.1.3.42). Catalysed by 2-dehydro-3-deoxyphosphogluconate aldolase / (4S)-4-hydroxy-2-oxoglutarate aldolase: eda (L2Y97_21715).
- N-Formylderivatives => Formate. N-Formyl-L-glutamate + H2O <=> Formate + L-Glutamate (R00525, EC 3.5.1.68). Catalysed by N-formylglutamate deformylase: hutG (L2Y97_15675).

The pathway described above: Glyoxylate and dicarboxylate metabolism - Luteibacter aegosomatissinici
KEGG pathway laeo00630
Class: Metabolism > Carbohydrate metabolism

## Modules complete in this genome
- Glyoxylate cycle (M00012)
- Glycine cleavage system (M00621)
